Long-term potentiation - Microtus oregoni (creeping vole)
KEGG pathway morg04720
Organism: Microtus oregoni (creeping vole) (Eukaryotes > Animals > Mammals > Rodents)
Derived from the reference map by orthology, which does not show that the pathway is active here.
Class: Organismal Systems > Nervous system

## Interactions and regulation (reference wiring, genes placed by orthology)
Key: -> activation, -| inhibition, => induced expression, =| repressed expression, --- binding, -+- dissociation, ..> indirect effect, -/- lost interaction, ... state change.
L-Glutamate -> Gria1/Gria2; Grin1 group (Grin1, Grin2a, Grin2b, Grin2c, Grin2d); Grm1/Grm5
Gria1/Gria2 ..> Grin1 group
Grin1 group is linked to Calml5 group (Calml5, Calm2, Calm1, Calm3, Calml4, 121432747 [CALM], 121462368 [CALM]) via Calcium cation
Calml5 group is linked to Cacna1c and Itpr1/Itpr2/Itpr3 via Calcium cation
Calml5 group -> Ppp3cb group (Ppp3cb, Ppp3ca, Ppp3cc, Ppp3r2, Ppp3r1); Adcy1/Adcy8; Camk2g group (Camk2g, Camk2a, Camk2d, Camk2b, 121445229 [CAMK2]); Hras/Kras/Nras; Camk4/121453240 [CAMK4]
Adcy1/Adcy8 is linked to Prkacb/Prkaca and Rapgef3 via 3',5'-Cyclic AMP
Rapgef3 -> Rap1b/121437958 [RAP1A]/121449757 [RAP1A]
Rap1b/121437958 [RAP1A]/121449757 [RAP1A] -> Raf1/121435346 [BRAF]/121463309 [BRAF]
Raf1/121435346 [BRAF]/121463309 [BRAF] -> Map2k1/Map2k2
Map2k1/Map2k2 -> Mapk3/Mapk1
Mapk3/Mapk1 -> 121441175 [RPS6KA]
121441175 [RPS6KA] -> Atf4 (phosphorylation)
Prkacb/Prkaca -> Rap1b/121437958 [RAP1A]/121449757 [RAP1A]; Mapk3/Mapk1
Prkacb/Prkaca -> Gria1/Gria2; Ppp1r1a (phosphorylation)
Ppp1r1a -| Ppp1cb/Ppp1cc/Ppp1ca
Ppp1cb/Ppp1cc/Ppp1ca -| Camk2g group
Camk2g group -> Grm1/Grm5
Camk2g group -> Gria1/Gria2 (phosphorylation)
Camk2g group ..> Mapk3/Mapk1
Grm1/Grm5 -> Gnaq
Gnaq -> Plcb3 group (Plcb3, Plcb1, Plcb4, Plcb2)
Plcb3 group is linked to Prkca/Prkcb/Prkcg via Diacylglycerol
Plcb3 group is linked to Itpr1/Itpr2/Itpr3 via D-myo-Inositol 1,4,5-trisphosphate
Prkca/Prkcb/Prkcg ..> Grin1 group
Ppp3cb group -| Ppp1r1a
Hras/Kras/Nras -> Raf1/121435346 [BRAF]/121463309 [BRAF]
Camk4/121453240 [CAMK4] -> Crebbp/121461086 [EP300] (phosphorylation)
Crebbp/121461086 [EP300] --- Atf4

## Genes
Calml5 (121432548): calmodulin-like protein 5 isoform X1 [K02183]
121432747: calmodulin-like protein 3 [K02183]
Calm2 (121432887): calmodulin-2 [K02183]
Calm1 (121434435): calmodulin-1 [K02183]
Calm3 (121449209): calmodulin-3 [K02183]
121462368: calmodulin-1 [K02183]
Calml4 (121465992): calmodulin-like protein 4 isoform X1 [K02183]
Prkca (121436286): protein kinase C alpha type [K02677; EC 2.7.11.13]
Hras (121458090): GTPase HRas [K02833]
Prkacb (121451033): cAMP-dependent protein kinase catalytic subunit beta isoform X1 [K04345; EC 2.7.11.11]
Prkaca (121455756): cAMP-dependent protein kinase catalytic subunit alpha [K04345; EC 2.7.11.11]
Ppp3cb (121438600): serine/threonine-protein phosphatase 2B catalytic subunit beta isoform isoform X1 [K04348; EC 3.1.3.16]
Ppp3ca (121453244): serine/threonine-protein phosphatase 2B catalytic subunit alpha isoform isoform X1 [K04348; EC 3.1.3.16]
Ppp3cc (121461739): serine/threonine-protein phosphatase 2B catalytic subunit gamma isoform isoform X1 [K04348; EC 3.1.3.16]
121437958: ras-related protein Rap-1A [K04353]
121449757: ras-related protein Rap-1A [K04353]
121435346: serine/threonine-protein kinase B-raf isoform X1 [K04365; EC 2.7.11.1]
121463309: serine/threonine-protein kinase B-raf isoform X1 [K04365; EC 2.7.11.1]
Raf1 (121443425): RAF proto-oncogene serine/threonine-protein kinase isoform X1 [K04366; EC 2.7.11.1]
Map2k1 (121466018): dual specificity mitogen-activated protein kinase kinase 1 [K04368; EC 2.7.12.2]
Map2k2 (121459389): dual specificity mitogen-activated protein kinase kinase 2 [K04369; EC 2.7.12.2]
Mapk3 (121458143): mitogen-activated protein kinase 3 [K04371; EC 2.7.11.24]
Mapk1 (121464725): mitogen-activated protein kinase 1 [K04371; EC 2.7.11.24]
121441175: ribosomal protein S6 kinase alpha-3 isoform X1 [K04373; EC 2.7.11.1]
Atf4 (121461039): cyclic AMP-dependent transcription factor ATF-4 [K04374]
121461086: histone acetyltransferase p300 [K04498; EC 2.3.1.48]
Crebbp (121463856): CREB-binding protein isoform X1 [K04498; EC 2.3.1.48]
Camk2g (121438612): calcium/calmodulin-dependent protein kinase type II subunit gamma isoform X1 [K04515; EC 2.7.11.17]
Camk2a (121440610): calcium/calmodulin-dependent protein kinase type II subunit alpha isoform X1 [K04515; EC 2.7.11.17]
121445229: calcium/calmodulin-dependent protein kinase (CaM kinase) II [K04515; EC 2.7.11.17]
Camk2d (121449426): calcium/calmodulin-dependent protein kinase type II subunit delta isoform X1 [K04515; EC 2.7.11.17]
Camk2b (121459565): calcium/calmodulin-dependent protein kinase type II subunit beta isoform X1 [K04515; EC 2.7.11.17]
Grm1 (121466446): metabotropic glutamate receptor 1 [K04603]
Grm5 (121457717): metabotropic glutamate receptor 5 isoform X1 [K04604]
Gnaq (121454687): guanine nucleotide-binding protein G(q) subunit alpha [K04634]
Cacna1c (121441414): voltage-dependent L-type calcium channel subunit alpha-1C isoform X1 [K04850]
Itpr1 (121440758): inositol 1,4,5-trisphosphate receptor type 1 isoform X1 [K04958]
Itpr2 (121433763): inositol 1,4,5-trisphosphate receptor type 2 [K04959]
Itpr3 (121435401): inositol 1,4,5-trisphosphate receptor type 3 isoform X1 [K04960]
Gria1 (121456665): glutamate receptor 1 isoform X1 [K05197]
Gria2 (121452885): glutamate receptor 2 isoform X1 [K05198]
Grin1 (121462706): glutamate receptor ionotropic, NMDA 1 isoform X1 [K05208]
Grin2a (121463917): glutamate receptor ionotropic, NMDA 2A [K05209]
Grin2b (121433987): glutamate receptor ionotropic, NMDA 2B [K05210]
Grin2c (121436304): glutamate receptor ionotropic, NMDA 2C [K05211]
Grin2d (121451796): glutamate receptor ionotropic, NMDA 2D [K05212]
Plcb3 (121454560): 1-phosphatidylinositol 4,5-bisphosphate phosphodiesterase beta-3 [K05858; EC 3.1.4.11]
Plcb1 (121460033): 1-phosphatidylinositol 4,5-bisphosphate phosphodiesterase beta-1 isoform X1 [K05858; EC 3.1.4.11]
Plcb4 (121460541): 1-phosphatidylinositol 4,5-bisphosphate phosphodiesterase beta-4 isoform X1 [K05858; EC 3.1.4.11]
Plcb2 (121465646): 1-phosphatidylinositol 4,5-bisphosphate phosphodiesterase beta-2 isoform X1 [K05858; EC 3.1.4.11]
Camk4 (121445161): calcium/calmodulin-dependent protein kinase type IV [K05869; EC 2.7.11.17]
121453240: calcium/calmodulin-dependent protein kinase IV [K05869; EC 2.7.11.17]
Ppp3r2 (121451753): calcineurin subunit B type 2 [K06268]
Ppp3r1 (121459616): calcineurin subunit B type 1 [K06268]
Ppp1cb (121432896): serine/threonine-protein phosphatase PP1-beta catalytic subunit [K06269; EC 3.1.3.16]
Ppp1cc (121446369): serine/threonine-protein phosphatase PP1-gamma catalytic subunit [K06269; EC 3.1.3.16]
Ppp1ca (121454539): serine/threonine-protein phosphatase PP1-alpha catalytic subunit [K06269; EC 3.1.3.16]
Kras (121466497): GTPase KRas isoform X1 [K07827]
Nras (121437938): GTPase NRas [K07828]
Rap1b (121461538): ras-related protein Rap-1b [K07836]
Rapgef3 (121441440): Rap guanine nucleotide exchange factor 3 [K08014]
Adcy1 (121459308): adenylate cyclase type 1 [K08041; EC 4.6.1.1]
Adcy8 (121461516): adenylate cyclase type 8 isoform X1 [K08048; EC 4.6.1.1]
Ppp1r1a (121459282): protein phosphatase 1 regulatory subunit 1A [K08050]
Prkcb (121458065): protein kinase C beta type [K19662; EC 2.7.11.13]
Prkcg (121449728): protein kinase C gamma type [K19663; EC 2.7.11.13]
